GMP biosynthesis via salvage pathway in Komagataeibacter xylinus

Class: Purine metabolism. Proteins placed by automatic annotation (unreviewed entries).

Sub-pathway: GMP from guanine
Step 1 of 1: hypoxanthine phosphoribosyltransferase (EC 2.4.2.8); xanthine phosphoribosyltransferase (EC 2.4.2.22). Genes: gpt (CFR75_14895, A0A318PL31)
  GMP + diphosphate = guanine + 5-phospho-alpha-D-ribose 1-diphosphate [RHEA:25424]
  IMP + diphosphate = hypoxanthine + 5-phospho-alpha-D-ribose 1-diphosphate [RHEA:17973]
  XMP + diphosphate = xanthine + 5-phospho-alpha-D-ribose 1-diphosphate [RHEA:10800]
